Organism: Thermococcus camini. Proteins placed by automatic annotation (unreviewed entries).

Sub-pathway: UDP-alpha-D-glucuronate from UDP-alpha-D-glucose
Step 1 of 1: UDP-glucose 6-dehydrogenase (EC 1.1.1.22). Genes: aglM (TIRI35C_0187, A0A7G2D868)
  UDP-alpha-D-glucose + 2 NAD(+) + H2O = UDP-alpha-D-glucuronate + 2 NADH + 3 H(+) [RHEA:23596]

Pathway: UDP-alpha-D-glucuronate biosynthesis (nucleotide-sugar biosynthesis) in Thermococcus camini.
